Organism: Agromyces agglutinans. Proteins placed by automatic annotation (unreviewed entries).

Other members. Genes: GE115_08055 (A0A6I2FAR3)

Pathway: phytoene biosynthesis (carotenoid biosynthesis) in Agromyces agglutinans.
